One subsystem of AGORA2 Lactobacillus casei ERR2221291, a genome-scale metabolic model of Lactobacillus casei ERR2221291, version 2.01: 9 reactions and 6 genes.
Reactions are grouped by the subsystem they have in other AGORA2 strains.

1. 3-deoxy-D-arabino-heptulosonate 7-phosphate synthetase, EC 4.1.2.15
   D-Erythrose 4-phosphate + H2O + Phosphoenolpyruvate → 2-Dehydro-3-deoxy-D-arabino-heptonate 7-phosphate + phosphate  (cytoplasm)

2. 3-dehydroquinate synthase, EC 4.2.3.4
   2-Dehydro-3-deoxy-D-arabino-heptonate 7-phosphate → 3-Dehydroquinate + phosphate  (cytoplasm)

3. 3-dehydroquinate dehydratase, irreversible, EC 4.2.1.10
   3-Dehydroquinate → 3-Dehydroshikimate + H2O  (cytoplasm)

4. shikimate dehydrogenase, EC 1.1.1.25
   3-Dehydroshikimate + H+ + NADPH ⇌ NADP+ + Shikimate  (cytoplasm)
   Genes: ERR2221291.contigs.RAST.CDS.1588 or ERR2221291.contigs.RAST.CDS.1586

5. shikimate kinase, EC 2.7.1.71
   ATP + Shikimate → ADP + H+ + Shikimate 5-phosphate  (cytoplasm)

6. 3-phosphoshikimate 1-carboxyvinyltransferase, EC 2.5.1.19
   Phosphoenolpyruvate + Shikimate 5-phosphate ⇌ 5-O-(1-Carboxyvinyl)-3-phosphoshikimate + phosphate  (cytoplasm)

7. chorismate synthase, EC 4.2.3.5
   5-O-(1-Carboxyvinyl)-3-phosphoshikimate → chorismate + phosphate  (cytoplasm)

8. L-arogenate:2-oxoglutarate aminotransferase, EC 2.6.1.57
   L-Arogenate + Oxaloacetate ⇌ L-aspartate + Prephenate  (cytoplasm)
   Genes: ERR2221291.contigs.RAST.CDS.150 or ERR2221291.contigs.RAST.CDS.249

9. Phenylalanine Transaminase, EC 2.6.1.1, 2.6.1.42, 2.6.1.5, 2.6.1.57, 2.6.1.58, 2.6.1.9
   2-Oxoglutarate + L-phenylalanine ⇌ L-glutamate + keto-phenylpyruvate  (cytoplasm)
   Genes: ERR2221291.contigs.RAST.CDS.249 or ERR2221291.contigs.RAST.CDS.150 or (unknown gene and (ERR2221291.contigs.RAST.CDS.2668 or ERR2221291.contigs.RAST.CDS.2658))

Subsystem: Phenylalanine metabolism